# Phytohormone action > gibberellin > transport > multi-functional transporter (NPF3.1)

Organism: Trifolium pratense
Source: MapMan bin assignment (PLAZA 5.0)

Genes assigned to this bin (2):
- TPR.G38251
- TPR.G29864

Identifier: 11.6.4.1
Parent bin: Phytohormone action > gibberellin > transport
